Pyrimidine metabolism - Streptomyces albus
KEGG pathway sals00240
Organism: Streptomyces albus (Prokaryotes > Bacteria > Actinomycetota > Streptomyces)
The steps and any description are KEGG's general ones. This genome's genes are matched to them by orthology.
Class: Metabolism > Nucleotide metabolism

Pyrimidine deoxyribonucleotide biosynthesis, UDP => dTTP (module M00938, complete in this genome)
(1) UDP => dUDP. dUDP + Thioredoxin disulfide + H2O <=> Thioredoxin + UDP (R02018, EC 1.17.4.1). Catalysed by ribonucleoside-diphosphate reductase alpha chain: SLNWT_1457, SLNWT_2069; ribonucleoside-diphosphate reductase beta chain: SLNWT_2070.
(2) dUDP <=> dUTP. ATP + dUDP <=> ADP + dUTP (R02331, EC 2.7.4.6). Catalysed by nucleoside-diphosphate kinase: SLNWT_5273, SLNWT_7133.
(3) dUTP => dUMP. dUTP + H2O <=> dUMP + Diphosphate (R02100, EC 3.6.1.23). Catalysed by dUTP diphosphatase: SLNWT_1396.
(4) dUMP => dTMP. dUMP + 5,10-Methylenetetrahydrofolate <=> Dihydrofolate + dTMP (R02101, EC 2.1.1.45). Catalysed by thymidylate synthase: SLNWT_0138. Alternatively: 5,10-Methylenetetrahydrofolate + dUMP + NADPH + H+ <=> Tetrahydrofolate + dTMP + NADP+ (R06613, EC 2.1.1.148). Catalysed by thymidylate synthase (FAD): SLNWT_1543.
(5) dTMP => dTDP. ATP + dTMP <=> ADP + dTDP (R02094, EC 2.7.4.9). Catalysed by dTMP kinase: SLNWT_1190, SLNWT_2975.
(6) dTDP <=> dTTP. ATP + dTDP <=> ADP + dTTP (R02093, EC 2.7.4.6). Catalysed by nucleoside-diphosphate kinase: SLNWT_5273, SLNWT_7133.

Pyrimidine ribonucleotide biosynthesis, UMP => UDP/UTP,CDP/CTP (module M00052, complete in this genome)
(1) UMP <=> UDP. ATP + UMP <=> ADP + UDP (R00158, EC 2.7.4.22). Catalysed by uridylate kinase: SLNWT_1618.
(2) UDP <=> UTP. ATP + UDP <=> ADP + UTP (R00156, EC 2.7.4.6). Catalysed by nucleoside-diphosphate kinase: SLNWT_5273, SLNWT_7133.
(3) UTP => CTP. ATP + UTP + Ammonia <=> ADP + Orthophosphate + CTP (R00571, EC 6.3.4.2). Catalysed by CTP synthase: SLNWT_6103. Alternatively: ATP + UTP + L-Glutamine + H2O <=> ADP + Orthophosphate + CTP + L-Glutamate (R00573, EC 6.3.4.2). Catalysed by CTP synthase: SLNWT_6103.
(4) CTP <=> CDP. ATP + CDP <=> ADP + CTP (R00570, EC 2.7.4.6). Catalysed by nucleoside-diphosphate kinase: SLNWT_5273, SLNWT_7133.

Deoxyribonucleotide biosynthesis, ADP/GDP/CDP/UDP => dATP/dGTP/dCTP/dUTP (module M00053, complete in this genome)
(1) ADP => dADP. dADP + Thioredoxin disulfide + H2O <=> Thioredoxin + ADP (R02017, EC 1.17.4.1). Catalysed by ribonucleoside-diphosphate reductase alpha chain: SLNWT_1457, SLNWT_2069; ribonucleoside-diphosphate reductase beta chain: SLNWT_2070.
(2) dADP => dATP. ATP + dADP <=> ADP + dATP (R01137, EC 2.7.4.6). Catalysed by nucleoside-diphosphate kinase: SLNWT_5273, SLNWT_7133.
(3) New starting compound: GDP => dGDP. dGDP + Thioredoxin disulfide + H2O <=> GDP + Thioredoxin (R02019, EC 1.17.4.1). Catalysed by ribonucleoside-diphosphate reductase alpha chain: SLNWT_1457, SLNWT_2069; ribonucleoside-diphosphate reductase beta chain: SLNWT_2070.
(4) dGDP => dGTP. ATP + dGDP <=> ADP + dGTP (R01857, EC 2.7.4.6). Catalysed by nucleoside-diphosphate kinase: SLNWT_5273, SLNWT_7133.
(5) New starting compound: CDP => dCDP. dCDP + Thioredoxin disulfide + H2O <=> Thioredoxin + CDP (R02024, EC 1.17.4.1). Catalysed by ribonucleoside-diphosphate reductase alpha chain: SLNWT_1457, SLNWT_2069; ribonucleoside-diphosphate reductase beta chain: SLNWT_2070.
(6) dCDP <=> dCTP. ATP + dCDP <=> ADP + dCTP (R02326, EC 2.7.4.6). Catalysed by nucleoside-diphosphate kinase: SLNWT_5273, SLNWT_7133.
(7) New starting compound: UDP => dUDP. Reaction R02018 (SLNWT_1457, SLNWT_2069, SLNWT_2070), as in step 1 of module M00938.
(8) dUDP <=> dUTP. Reaction R02331 (SLNWT_5273, SLNWT_7133), as in step 2 of module M00938.

De novo pyrimidine biosynthesis, glutamine (+ PRPP) => UMP (module M00051, partly present)
(1) L-Glutamine => Carbamoyl phosphate. 2 ATP + L-Glutamine + HCO3- + H2O <=> 2 ADP + Orthophosphate + L-Glutamate + Carbamoyl phosphate (R00575, EC 6.3.5.5). Catalysed by carbamoyl-phosphate synthase large subunit: SLNWT_6455; carbamoyl-phosphate synthase small subunit: SLNWT_6454.
(2) Carbamoyl phosphate => N-Carbamoyl-L-aspartate. Carbamoyl phosphate + L-Aspartate <=> Orthophosphate + N-Carbamoyl-L-aspartate (R01397, EC 2.1.3.2). Catalysed by aspartate carbamoyltransferase catalytic subunit: SLNWT_6451.
(3) N-Carbamoyl-L-aspartate <=> (S)-Dihydroorotate. (S)-Dihydroorotate + H2O <=> N-Carbamoyl-L-aspartate (R01993, EC 3.5.2.3). Catalysed by dihydroorotase: SLNWT_5644, SLNWT_6452.
(4) (S)-Dihydroorotate <=> Orotate. (S)-Dihydroorotate + Quinone <=> Orotate + Hydroquinone (R01868, EC 1.3.5.2). Catalysed by dihydroorotate dehydrogenase: SLNWT_6456.
(5) Orotate + 5-Phospho-alpha-D-ribose 1-diphosphate <=> Orotidine 5'-phosphate. Orotidine 5'-phosphate + Diphosphate <=> Orotate + 5-Phospho-alpha-D-ribose 1-diphosphate (R01870, EC 2.4.2.10). Catalysed by orotate phosphoribosyltransferase: SLNWT_3144.
(6) Orotidine 5'-phosphate => UMP. Orotidine 5'-phosphate <=> UMP + CO2 (R00965, EC 4.1.1.23). Catalysed by orotidine-5'-phosphate decarboxylase: SLNWT_6457.

Pyrimidine degradation, uracil => beta-alanine, thymine => 3-aminoisobutanoate (module M00046, partly present)
(1) Uracil <=> 5,6-Dihydrouracil. Reaction R00978 or R00977. No gene is listed for this step.
(2) 5,6-Dihydrouracil <=> 3-Ureidopropionate. 5,6-Dihydrouracil + H2O <=> 3-Ureidopropionate (R02269, EC 3.5.2.2). Catalysed by dihydropyrimidinase: SLNWT_6215.
(3) 3-Ureidopropionate => beta-Alanine. 3-Ureidopropionate + H2O <=> beta-Alanine + CO2 + Ammonia (R00905, EC 3.5.1.6). Catalysed by beta-ureidopropionase: SLNWT_6213; beta-ureidopropionase / N-carbamoyl-L-amino-acid hydrolase: SLNWT_2614.
(4) New starting compound: Thymine <=> (R)-5,6-Dihydrothymine. Reaction R01415 or R11026. No gene is listed for this step.
(5) (R)-5,6-Dihydrothymine <=> (R)-3-Ureidoisobutyrate. (R)-5,6-Dihydrothymine + H2O <=> (R)-3-Ureidoisobutyrate (R03055, EC 3.5.2.2). Catalysed by dihydropyrimidinase: SLNWT_6215.
(6) (R)-3-Ureidoisobutyrate => (R)-3-Amino-2-methylpropanoate. (R)-3-Ureidoisobutyrate + H2O <=> (R)-3-Amino-2-methylpropanoate + CO2 + Ammonia (R04666, EC 3.5.1.6). Catalysed by beta-ureidopropionase: SLNWT_6213; beta-ureidopropionase / N-carbamoyl-L-amino-acid hydrolase: SLNWT_2614.

Further reactions
* 3-Oxopropanoate => 3-Hydroxypropanoate. 3-Hydroxypropanoate + NADP+ <=> 3-Oxopropanoate + NADPH + H+ (R09289, EC 1.1.1.-). Catalysed by 3-hydroxypropanoate dehydrogenase: SLNWT_2302.
* Uracil => UMP. UMP + Diphosphate <=> Uracil + 5-Phospho-alpha-D-ribose 1-diphosphate (R00966, EC 2.4.2.9). Catalysed by uracil phosphoribosyltransferase: SLNWT_3829; pyrimidine operon attenuation protein / uracil phosphoribosyltransferase: SLNWT_6450.
* UMP => Uridine. UMP + H2O <=> Uridine + Orthophosphate (R00963, EC 3.1.3.5). Catalysed by 5'-nucleotidase: SLNWT_4054; 5'-nucleotidase: SLNWT_2406.
* Uracil <=> Pseudouridine 5'-phosphate. Uracil + D-Ribose 5-phosphate <=> Pseudouridine 5'-phosphate + H2O (R01055, EC 4.2.1.70). Catalysed by pseudouridylate synthase: SLNWT_5931.
* dUMP => dUDP. ATP + dUMP <=> ADP + dUDP (R02098, EC 2.7.4.9). Catalysed by dTMP kinase: SLNWT_1190, SLNWT_2975.
* dUMP => Deoxyuridine. dUMP + H2O <=> Deoxyuridine + Orthophosphate (R02102, EC 3.1.3.5). Catalysed by 5'-nucleotidase: SLNWT_4054; 5'-nucleotidase: SLNWT_2406.
* Deoxyuridine => dUMP. ATP + Deoxyuridine <=> ADP + dUMP (R02099, EC 2.7.1.21). Catalysed by thymidine kinase: SLNWT_1413.
* Deoxyuridine <=> Uracil. Deoxyuridine + Orthophosphate <=> Uracil + 2-Deoxy-D-ribose 1-phosphate (R02484, EC 2.4.2.4). Catalysed by thymidine phosphorylase: SLNWT_4814.
* dTMP => Thymidine. dTMP + H2O <=> Thymidine + Orthophosphate (R01569, EC 3.1.3.5). Catalysed by 5'-nucleotidase: SLNWT_4054; 5'-nucleotidase: SLNWT_2406.
* Thymidine => dTMP. ATP + Thymidine <=> ADP + dTMP (R01567, EC 2.7.1.21). Catalysed by thymidine kinase: SLNWT_1413.
* Thymidine <=> Thymine + 2-Deoxy-D-ribose 1-phosphate. Thymidine + Orthophosphate <=> Thymine + 2-Deoxy-D-ribose 1-phosphate (R01570, EC 2.4.2.4). Catalysed by thymidine phosphorylase: SLNWT_4814.
* dTTP => dTMP. dTTP + H2O <=> dTMP + Diphosphate (R11323, EC 3.6.1.-). Catalysed by nucleoside triphosphate pyrophosphatase: SLNWT_4846.
* UTP => UMP. UTP + H2O <=> UMP + Diphosphate (R00662, EC 3.6.1.-). Catalysed by nucleoside triphosphate pyrophosphatase: SLNWT_4846.
* CTP => CMP. CTP + H2O <=> CMP + Diphosphate (R00515, EC 3.6.1.-). Catalysed by nucleoside triphosphate pyrophosphatase: SLNWT_4846.
* Cytosine => Uracil. Cytosine + H2O <=> Uracil + Ammonia (R00974, EC 3.5.4.1). Catalysed by cytosine/creatinine deaminase: SLNWT_4548.
* CMP => Cytidine. CMP + H2O <=> Cytidine + Orthophosphate (R00511, EC 3.1.3.5). Catalysed by 5'-nucleotidase: SLNWT_4054; 5'-nucleotidase: SLNWT_2406.
* CMP <=> CDP. ATP + CMP <=> ADP + CDP (R00512, EC 2.7.4.25). Catalysed by CMP/dCMP kinase: SLNWT_6119.
* dCMP => Deoxycytidine. dCMP + H2O <=> Deoxycytidine + Orthophosphate (R01664, EC 3.1.3.5). Catalysed by 5'-nucleotidase: SLNWT_4054; 5'-nucleotidase: SLNWT_2406.
* dCMP <=> dCDP. ATP + dCMP <=> ADP + dCDP (R01665, EC 2.7.4.25). Catalysed by CMP/dCMP kinase: SLNWT_6119.
* 2'-Deoxy-5-hydroxymethylcytidine-5'-diphosphate => 2'-Deoxy-5-hydroxymethylcytidine-5'-triphosphate. 2'-Deoxy-5-hydroxymethylcytidine-5'-diphosphate + ATP <=> 2'-Deoxy-5-hydroxymethylcytidine-5'-triphosphate + ADP (R00139, EC 2.7.4.6). Catalysed by nucleoside-diphosphate kinase: SLNWT_5273, SLNWT_7133.
* Deoxycytidine => Deoxyuridine. Deoxycytidine + H2O <=> Deoxyuridine + Ammonia (R02485, EC 3.5.4.5). Catalysed by cytidine deaminase: SLNWT_4534, SLNWT_4813.
* dCTP => dUTP. dCTP + H2O <=> dUTP + Ammonia (R02325, EC 3.5.4.13). Catalysed by dCTP deaminase: SLNWT_3190.
* Cytidine => Uridine. Cytidine + H2O <=> Uridine + Ammonia (R01878, EC 3.5.4.5). Catalysed by cytidine deaminase: SLNWT_4534, SLNWT_4813.
* 5-Methylcytosine => Thymine. 5-Methylcytosine + H2O <=> Thymine + Ammonia (R01411, EC 3.5.4.1). Catalysed by cytosine/creatinine deaminase: SLNWT_4548.
* 2',3'-Cyclic UMP => 3'-UMP. 2',3'-Cyclic UMP + H2O <=> 3'-UMP (R03538, EC 3.1.4.16). Catalysed by 2',3'-cyclic-nucleotide 2'-phosphodiesterase / 3'-nucleotidase: SLNWT_5884.
* 3'-UMP => Uridine. 3'-UMP + H2O <=> Uridine + Orthophosphate (R01877, EC 3.1.3.6). Catalysed by 2',3'-cyclic-nucleotide 2'-phosphodiesterase / 3'-nucleotidase: SLNWT_5884.
* 2',3'-Cyclic CMP => 3'-CMP. 2',3'-Cyclic CMP + H2O <=> 3'-CMP (R03929, EC 3.1.4.16). Catalysed by 2',3'-cyclic-nucleotide 2'-phosphodiesterase / 3'-nucleotidase: SLNWT_5884.
* 3'-CMP => Cytidine. 3'-CMP + H2O <=> Cytidine + Orthophosphate (R02370, EC 3.1.3.6). Catalysed by 2',3'-cyclic-nucleotide 2'-phosphodiesterase / 3'-nucleotidase: SLNWT_5884.

Compounds on the reference map, across all species
UDP; DNA; RNA; CMP; CTP; L-Glutamine; UTP; Urea; beta-Alanine; UMP; Uracil; CDP; 5-Phospho-alpha-D-ribose 1-diphosphate; Carbamoyl phosphate; Thymine; Thymidine; 3-Oxopropanoate; dCMP; Orotate; Uridine; (S)-Dihydroorotate; dTDP; dTMP; dUMP; Cytosine; Malonate; 5,6-Dihydrouracil; N-Carbamoyl-L-aspartate; dCTP; dTTP; dUTP; Cytidine; Deoxyuridine; 2-Deoxy-D-ribose 1-phosphate; dCDP; Barbiturate; Deoxycytidine; 3',5'-Cyclic CMP; 3-Hydroxypropanoate; Orotidine 5'-phosphate; Pseudouridine 5'-phosphate; (R)-3-Amino-2-methylpropanoate; dUDP; 3'-UMP; Carbamate; Pseudouridine; Methylmalonate; 2',3'-Cyclic CMP; 2',3'-Cyclic UMP; 5-Methylcytosine; 3-Ureidopropionate; 5-Hydroxymethyldeoxycytidylate; 5-Methylbarbiturate; 3'-CMP; P1,P4-Bis(5'-uridyl) tetraphosphate; 2'-Deoxy-5-hydroxymethylcytidine-5'-diphosphate; 2'-Deoxy-5-hydroxymethylcytidine-5'-triphosphate; 3-Oxo-3-ureidopropanoate; (Z)-3-Ureidoacrylate peracid; (Z)-3-Peroxyaminoacrylate; Aminoacrylate; Ureidoacrylate; 3-Oxo-3-ureidoisobutyrate; (R)-5,6-Dihydrothymine; (R)-3-Ureidoisobutyrate; 3',5'-Cyclic UMP

Modules complete in this genome
* Pyrimidine ribonucleotide biosynthesis, UMP => UDP/UTP,CDP/CTP (M00052)
* Deoxyribonucleotide biosynthesis, ADP/GDP/CDP/UDP => dATP/dGTP/dCTP/dUTP (M00053)
* Pyrimidine deoxyribonucleotide biosynthesis, UDP => dTTP (M00938)

Related pathways
* Pentose phosphate pathway; Arginine biosynthesis; Alanine, aspartate and glutamate metabolism; Valine, leucine and isoleucine degradation; beta-Alanine metabolism
